Organism: Pigmentiphaga kullae. Proteins placed by automatic annotation (unreviewed entries).

Sub-pathway: (S)-dihydroorotate from bicarbonate
Step 1 of 3: carbamoyl-phosphate synthase (glutamine-hydrolyzing) (EC 6.3.5.5); glutaminase (EC 3.5.1.2). Genes: carA (EV675_5165, A0A4Q7N8U7)
  hydrogencarbonate + L-glutamine + 2 ATP + H2O = carbamoyl phosphate + L-glutamate + 2 ADP + phosphate + 2 H(+) [RHEA:18633]
  L-glutamine + H2O = L-glutamate + NH4(+) [RHEA:15889]
Step 1 of 3: carbamoyl-phosphate synthase (glutamine-hydrolyzing) (EC 6.3.5.5); carbamoyl-phosphate synthase (ammonia) (EC 6.3.4.16). Genes: carB (EV675_5166, A0A4Q7N8U0)
  hydrogencarbonate + L-glutamine + 2 ATP + H2O = carbamoyl phosphate + L-glutamate + 2 ADP + phosphate + 2 H(+) [RHEA:18633]
  hydrogencarbonate + NH4(+) + 2 ATP = carbamoyl phosphate + 2 ADP + phosphate + 2 H(+) [RHEA:18029]
Step 2 of 3: aspartate carbamoyltransferase (EC 2.1.3.2). Genes: pyrB (EV675_1936, A0A4Q7NLU7)
  carbamoyl phosphate + L-aspartate = N-carbamoyl-L-aspartate + phosphate + H(+) [RHEA:20013]
Step 3 of 3: dihydroorotase (EC 3.5.2.3). Genes: pyrC (EV675_5636, A0A4Q7N6F8)
  (S)-dihydroorotate + H2O = N-carbamoyl-L-aspartate + H(+) [RHEA:24296]

Sub-pathway: orotate from (S)-dihydroorotate (quinone route)
Step 1 of 1: dihydroorotate dehydrogenase (quinone) (EC 1.3.5.2). Genes: pyrD (EV675_2851, A0A4Q7NBH8)
  (S)-dihydroorotate + a quinone = orotate + a quinol [RHEA:30187]

Sub-pathway: UMP from orotate
Step 1 of 2: orotate phosphoribosyltransferase (EC 2.4.2.10). Genes: pyrE (EV675_1266, A0A4Q7NJV0), pyrE (EV675_1282, A0A4Q7NJV1)
  orotidine 5'-phosphate + diphosphate = orotate + 5-phospho-alpha-D-ribose 1-diphosphate [RHEA:10380]
Step 2 of 2: orotidine-5'-phosphate decarboxylase (EC 4.1.1.23). Genes: pyrF (EV675_5864, A0A4Q7N6X1)
  orotidine 5'-phosphate + H(+) = UMP + CO2 [RHEA:11596]

Not placed at a step:
Member. Genes: pyrD (EV675_1270, A0A4V2F3T7)
  (S)-dihydroorotate + A = orotate + AH2 [RHEA:18073]
Member: dihydrouracil dehydrogenase (NAD(+)) (EC 1.3.1.1). Genes: EV675_1787 (A0A4V2F3Y8)
  5,6-dihydrouracil + NAD(+) = uracil + NADH + H(+) [RHEA:20189]
  5,6-dihydrothymine + NAD(+) = thymine + NADH + H(+) [RHEA:28791]

Pathway: UMP biosynthesis via de novo pathway (pyrimidine metabolism) in Pigmentiphaga kullae.
